MapMan bin: Protein homeostasis > proteolysis > cysteine-type peptidase activities > C1-class protease (Papain)
Species: Lactuca sativa
Database: MapMan bin assignment (PLAZA 5.0)
Identifier: 19.4.1.1
Parent bin: Protein homeostasis > proteolysis > cysteine-type peptidase activities

Genes assigned to this bin (28):
- Lsat_1_v5_gn_1_22260
- Lsat_1_v5_gn_1_22320
- Lsat_1_v5_gn_1_22340
- Lsat_1_v5_gn_1_22360
- Lsat_1_v5_gn_1_22380
- Lsat_1_v5_gn_1_28720
- Lsat_1_v5_gn_2_3121
- Lsat_1_v5_gn_3_29981
- Lsat_1_v5_gn_3_42561
- Lsat_1_v5_gn_3_90340
- Lsat_1_v5_gn_4_116941
- Lsat_1_v5_gn_4_127640
- Lsat_1_v5_gn_4_158581
- Lsat_1_v5_gn_4_49720
- Lsat_1_v5_gn_4_50080
- Lsat_1_v5_gn_4_78460
- Lsat_1_v5_gn_4_78480
- Lsat_1_v5_gn_5_120261
- Lsat_1_v5_gn_5_140700
- Lsat_1_v5_gn_5_25381
- Lsat_1_v5_gn_5_25740
- Lsat_1_v5_gn_7_22980
- Lsat_1_v5_gn_7_91860
- Lsat_1_v5_gn_8_116441
- Lsat_1_v5_gn_8_116461
- Lsat_1_v5_gn_8_116481
- Lsat_1_v5_gn_8_18720
- Lsat_1_v5_gn_9_48481
